Pathway: Bacterial secretion system - Actinomyces oris
KEGG pathway aos03070
Organism: Actinomyces oris (Prokaryotes > Bacteria > Actinomycetota > Actinomyces)
Genes are placed on KEGG's reference pathway by orthology. The organism may not use every step.
Class: Environmental Information Processing > Membrane transport

Gram-negative bacteria secrete a wide range of proteins whose functions include biogenesis of organelles, such as pilli and flagella, nutrient acquisition, virulence, and efflux of drugs and other toxins. Six distinct secretion systems have been shown to mediate protein export through the inner and outer membranes of Gram-negative bacteria. These pathways are highly conserved throughout the Gram-negative bacterial species. In Gram-positive bacteria, secreted proteins are commonly translocated across the single membrane by the Sec pathway or the two-arginine (Tat) pathway.

Genes:
AXE84_10620: preprotein translocase subunit SecD [K03072]
AXE84_10625: preprotein translocase subunit SecF [K03074]
AXE84_02295: preprotein translocase subunit SecE [K03073]
AXE84_11270: preprotein translocase subunit SecG [K03075]
AXE84_02045: preprotein translocase subunit SecY [K03076]
AXE84_10615: preprotein translocase subunit YajC [K03210]
AXE84_05035: preprotein translocase YidC [K03217]
AXE84_07945: preprotein translocase subunit SecA [K03070; EC 7.4.2.8]
AXE84_09170: signal recognition particle-docking protein FtsY [K03110]
AXE84_09195: signal recognition particle [K03106; EC 3.6.5.4]
AXE84_11045: preprotein translocase subunit TatA [K03116]
AXE84_11050: preprotein translocase subunit TatC [K03118]
